# Pentose phosphate pathway - Bifidobacterium dentium Bd1
KEGG pathway bde00030
Organism: Bifidobacterium dentium Bd1 (Prokaryotes > Bacteria > Actinomycetota > Bifidobacterium)
Projected from a reference pathway through KEGG orthologs, so not all of it need apply to this organism.
Class: Metabolism > Carbohydrate metabolism

[Pentose phosphate pathway (Pentose phosphate cycle) (module M00004, complete in this genome)]
Step 1: beta-D-Glucose 6-phosphate => D-Glucono-1,5-lactone 6-phosphate. beta-D-Glucose 6-phosphate + NADP+ <=> D-Glucono-1,5-lactone 6-phosphate + NADPH + H+ (R02736, EC 1.1.1.363, 1.1.1.49). Catalysed by glucose-6-phosphate 1-dehydrogenase: zwf (BDP_0850). Alternatively: beta-D-Glucose 6-phosphate + NAD+ <=> D-Glucono-1,5-lactone 6-phosphate + NADH + H+ (R10907, EC 1.1.1.363). Catalysed by glucose-6-phosphate 1-dehydrogenase: zwf.
Step 2: D-Glucono-1,5-lactone 6-phosphate => 6-Phospho-D-gluconate. D-Glucono-1,5-lactone 6-phosphate + H2O <=> 6-Phospho-D-gluconate (R02035, EC 3.1.1.31). Catalysed by 6-phosphogluconolactonase: pgl (BDP_0848).
Step 3: 6-Phospho-D-gluconate => D-Ribulose 5-phosphate. 6-Phospho-D-gluconate + NADP+ <=> D-Ribulose 5-phosphate + CO2 + NADPH + H+ (R01528, EC 1.1.1.44). Catalysed by 6-phosphogluconate dehydrogenase: gnt (BDP_0295), gnt (BDP_0847). Alternatively: 6-Phospho-D-gluconate + NAD+ <=> D-Ribulose 5-phosphate + CO2 + NADH + H+ (R10221, EC 1.1.1.343). Catalysed by 6-phosphogluconate dehydrogenase: gnt.
Step 4: D-Ribulose 5-phosphate <=> D-Xylulose 5-phosphate (R01529, EC 5.1.3.1). Catalysed by ribulose-phosphate 3-epimerase: rpe1 (BDP_1189).
Step 5: From the product of step 3: D-Ribulose 5-phosphate <=> D-Ribose 5-phosphate. D-Ribose 5-phosphate <=> D-Ribulose 5-phosphate (R01056, EC 5.3.1.6). Catalysed by ribose 5-phosphate isomerase A: rpi (BDP_0477).
Step 6: D-Ribose 5-phosphate + D-Xylulose 5-phosphate <=> Sedoheptulose 7-phosphate + D-Glyceraldehyde 3-phosphate. Sedoheptulose 7-phosphate + D-Glyceraldehyde 3-phosphate <=> D-Ribose 5-phosphate + D-Xylulose 5-phosphate (R01641, EC 2.2.1.1). Catalysed by transketolase: tkt (BDP_1145).
Step 7: Sedoheptulose 7-phosphate + D-Glyceraldehyde 3-phosphate <=> D-Erythrose 4-phosphate + D-Fructose 6-phosphate (R08575, EC 2.2.1.2). Catalysed by transaldolase: BDP_1144.
Step 8: D-Erythrose 4-phosphate + D-Xylulose 5-phosphate <=> D-Fructose 6-phosphate + D-Glyceraldehyde 3-phosphate. D-Fructose 6-phosphate + D-Glyceraldehyde 3-phosphate <=> D-Erythrose 4-phosphate + D-Xylulose 5-phosphate (R01067, EC 2.2.1.1). Catalysed by transketolase: tkt.
Step 9: D-Fructose 6-phosphate <=> alpha-D-Glucose 6-phosphate. alpha-D-Glucose 6-phosphate <=> D-Fructose 6-phosphate (R13199, EC 5.3.1.9). Catalysed by glucose-6-phosphate isomerase: gpi (BDP_0335).
Step 10: alpha-D-Glucose 6-phosphate <=> beta-D-Glucose 6-phosphate (R02739, EC 5.3.1.9). Catalysed by glucose-6-phosphate isomerase: gpi.

[Pentose phosphate pathway, archaea, fructose-6P => ribose-5P (module M00580, complete in this genome)]
Step 1: D-Fructose 6-phosphate <=> D-arabino-Hex-3-ulose 6-phosphate. D-arabino-Hex-3-ulose 6-phosphate <=> D-Fructose 6-phosphate (R05339, EC 5.3.1.27). Catalysed by 6-phospho-3-hexuloisomerase: BDP_0014.
Step 2: D-arabino-Hex-3-ulose 6-phosphate <=> D-Ribulose 5-phosphate. D-Ribulose 5-phosphate + Formaldehyde <=> D-arabino-Hex-3-ulose 6-phosphate (R05338, EC 4.1.2.43). Catalysed by 3-hexulose-6-phosphate synthase: BDP_0013.
Step 3: D-Ribulose 5-phosphate <=> D-Ribose 5-phosphate. Reaction R01056 (rpi), as in step 5 of module M00004.

[Further reactions]
D-Fructose 1,6-bisphosphate <=> D-Glyceraldehyde 3-phosphate. D-Fructose 1,6-bisphosphate <=> Glycerone phosphate + D-Glyceraldehyde 3-phosphate (R01068, EC 4.1.2.13). Catalysed by fructose-bisphosphate aldolase, class II: fba (BDP_0087).
D-Ribose 5-phosphate <=> 5-Phospho-alpha-D-ribose 1-diphosphate. ATP + D-Ribose 5-phosphate <=> AMP + 5-Phospho-alpha-D-ribose 1-diphosphate (R01049, EC 2.7.6.1). Catalysed by ribose-phosphate pyrophosphokinase: prsA (BDP_1260), prsA (BDP_2023).
2-Dehydro-3-deoxy-D-gluconate => 2-Dehydro-3-deoxy-6-phospho-D-gluconate. ATP + 2-Dehydro-3-deoxy-D-gluconate <=> ADP + 2-Dehydro-3-deoxy-6-phospho-D-gluconate (R01541, EC 2.7.1.45). Catalysed by 2-dehydro-3-deoxygluconokinase: BDP_0012.
D-Xylulose 5-phosphate => D-Glyceraldehyde 3-phosphate. D-Xylulose 5-phosphate + Orthophosphate <=> Acetyl phosphate + D-Glyceraldehyde 3-phosphate + H2O (R01621, EC 4.1.2.9). Catalysed by xylulose-5-phosphate/fructose-6-phosphate phosphoketolase: BDP_1006.
alpha-D-Glucose 6-phosphate <=> beta-D-Fructose 6-phosphate (R02740, EC 5.3.1.9). Catalysed by glucose-6-phosphate isomerase: gpi.
D-Gluconic acid => 6-Phospho-D-gluconate. ATP + D-Gluconic acid <=> ADP + 6-Phospho-D-gluconate (R01737, EC 2.7.1.12). Catalysed by gluconokinase: BDP_0297.
D-Ribose <=> D-Ribose 5-phosphate. ATP + D-Ribose <=> ADP + D-Ribose 5-phosphate (R01051, EC 2.7.1.15). Catalysed by ribokinase: rbsK (BDP_2024).
alpha-D-Ribose 1-phosphate <=> D-Ribose 5-phosphate (R01057, EC 5.4.2.2). Catalysed by phosphoglucomutase: pgm (BDP_0481).
Deoxyribose <=> 2-Deoxy-D-ribose 5-phosphate. 2-Deoxy-D-ribose 5-phosphate + ADP <=> Deoxyribose + ATP (R02750, EC 2.7.1.15). Catalysed by ribokinase: rbsK.

[Modules complete in this genome]
Pentose phosphate pathway (Pentose phosphate cycle) (M00004)
PRPP biosynthesis, ribose-5P => PRPP (M00005)
Pentose phosphate pathway, oxidative phase, glucose-6P => ribulose-5P (M00006)
Pentose phosphate pathway, non-oxidative phase, fructose-6P => ribose-5P (M00007)
Pentose phosphate pathway, archaea, fructose-6P => ribose-5P (M00580)
